Oxidative phosphorylation in Trachymyrmex septentrionalis

Class: Energy metabolism. Proteins placed by automatic annotation (unreviewed entries).

Member: cytochrome-c oxidase (EC 7.1.1.9). Genes: ALC56_14134 (A0A151JT77), ALC56_07178 (A0A151JW10), ALC56_03798 (A0A151JZD5), ALC56_00318 (A0A151K131)
  4 Fe(II)-[cytochrome c] + O2 + 8 H(+)(in) = 4 Fe(III)-[cytochrome c] + 2 H2O + 4 H(+)(out) [RHEA:11436]
Other members. Genes: ALC56_14459 (A0A195ESQ7), ALC56_11788 (A0A195F1K2), ALC56_01821 (A0A195FSJ6), ALC56_00392 (A0A195FXV9)
